Organism: Caryophanon latum. Proteins placed by automatic annotation (unreviewed entries).

Sub-pathway: 2-amino-4-hydroxy-6-hydroxymethyl-7,8-dihydropteridine diphosphate from 7,8-dihydroneopterin triphosphate
Step 3 of 4: dihydroneopterin aldolase (EC 4.1.2.25). Genes: A6K76_07600 (A0A1C0YYH9)
  7,8-dihydroneopterin = 6-hydroxymethyl-7,8-dihydropterin + glycolaldehyde [RHEA:10540]
Step 4 of 4: 2-amino-4-hydroxy-6-hydroxymethyldihydropteridine diphosphokinase (EC 2.7.6.3). Genes: A6K76_07605 (A0A1C0YYG7)
  6-hydroxymethyl-7,8-dihydropterin + ATP = (7,8-dihydropterin-6-yl)methyl diphosphate + AMP + H(+) [RHEA:11412]

Sub-pathway: 7,8-dihydrofolate from 2-amino-4-hydroxy-6-hydroxymethyl-7,8-dihydropteridine diphosphate and 4-aminobenzoate
Step 1 of 2: dihydropteroate synthase (EC 2.5.1.15). Genes: A6K76_07595 (A0A1C0YYP1)
  (7,8-dihydropterin-6-yl)methyl diphosphate + 4-aminobenzoate = 7,8-dihydropteroate + diphosphate [RHEA:19949]

Sub-pathway: 5,6,7,8-tetrahydrofolate from 7,8-dihydrofolate
Step 1 of 1: dihydrofolate reductase (EC 1.5.1.3). Genes: A6K76_01975 (A0A1C0YUK4)
  (6S)-5,6,7,8-tetrahydrofolate + NADP(+) = 7,8-dihydrofolate + NADPH + H(+) [RHEA:15009]

Pathway: tetrahydrofolate biosynthesis (cofactor biosynthesis) in Caryophanon latum.
